Multi-process regulation > phosphatidylinositol and inositol phosphate system > degradation > 5-phosphatase activities > type-I inositol-polyphosphate 5-phosphatase
Phyllostachys edulis, MapMan bin assignment (PLAZA 5.0)

Identifier: 27.5.2.4.1
Parent bin: Multi-process regulation > phosphatidylinositol and inositol phosphate system > degradation > 5-phosphatase activities

Genes assigned to this bin (31):
- PH02Gene01007
- PH02Gene03558
- PH02Gene03737
- PH02Gene04487
- PH02Gene05040
- PH02Gene05567
- PH02Gene06472
- PH02Gene06713
- PH02Gene07475
- PH02Gene08581
- PH02Gene08748
- PH02Gene09162
- PH02Gene12176
- PH02Gene12901
- PH02Gene14261
- PH02Gene15169
- PH02Gene19124
- PH02Gene19401
- PH02Gene20181
- PH02Gene23018
- PH02Gene23442
- PH02Gene23965
- PH02Gene24898
- PH02Gene27425
- PH02Gene28356
- PH02Gene29476
- PH02Gene29620
- PH02Gene37544
- PH02Gene40182
- PH02Gene40482
- PH02Gene43016
